One subsystem of EMBL GEMs Helicobacter saguini MIT 97 6194, a genome-scale metabolic model of Helicobacter saguini MIT 97 6194: 6 reactions and 5 genes.
The model file names no subsystems; reactions are grouped by the subsystem or pathway that their identifiers have in BiGG, VMH, KEGG or MetaCyc, so a group may be only a fragment of its pathway.

reaction | equation | compartment | EC | gene rule | PMID
NADPH Quinone Reductase (Ubiquinone-8) | H+ + NADPH + Ubiquinone-8 → NADP+ + Ubiquinol-8 | cytosol | - | WP_034573063.1 | -
NADPH Quinone Reductase (2-Demethylmenaquinone-8) | 2-Demethylmenaquinone 8 + H+ + NADPH → 2-Demethylmenaquinol 8 + NADP+ | cytosol | - | WP_034573063.1 | -
Thioredoxin reductase (NADPH) | H+ + NADPH + Oxidized thioredoxin → NADP+ + Reduced thioredoxin | cytosol | 1.8.1.9 | WP_034573418.1 and WP_034573421.1 and WP_034573649.1 and WP_052062392.1 | -
Thiosulfate Dehydrogenase ubiquinone 8  periplasm | Ubiquinol-8 [cytosol] + 2 H+ [periplasm] + Thiosulfate [periplasm] → 2 H+ [cytosol] + Ubiquinone-8 [cytosol] + Hydrogen sulfide [periplasm] + Sulfite [periplasm] | several | - | - | -
NADPH Quinone Reductase (Menaquinone-8) | H+ + Menaquinone 8 + NADPH → Menaquinol 8 + NADP+ | cytosol | - | WP_034573063.1 | -
Thiosulfate Dehydrogenase menaquinone 8  periplasm | Menaquinol 8 [cytosol] + 2 H+ [periplasm] + Thiosulfate [periplasm] → 2 H+ [cytosol] + Menaquinone 8 [cytosol] + Hydrogen sulfide [periplasm] + Sulfite [periplasm] | several | - | - | -

Genes: WP_034573063.1, WP_034573418.1, WP_034573421.1, WP_034573649.1, WP_052062392.1

Subsystem: Oxidative Phosphorylation